NAD(+) biosynthesis in Anopheles dirus

Class: Cofactor biosynthesis. Proteins placed by automatic annotation (unreviewed entries).

Sub-pathway: NAD(+) from deamido-NAD(+) (L-Gln route)
Step 1 of 1: NAD(+) synthase (glutamine-hydrolyzing) (EC 6.3.5.1). Genes: ADIR001007 (A0A182N052)
  deamido-NAD(+) + L-glutamine + ATP + H2O = L-glutamate + AMP + diphosphate + NAD(+) + H(+) [RHEA:24384]

Sub-pathway: nicotinate D-ribonucleotide from nicotinate
Step 1 of 1: nicotinate phosphoribosyltransferase (EC 6.3.4.21). Genes: ADIR004864 (A0A182NB38), ADIR004866 (A0A182NB40)
  5-phospho-alpha-D-ribose 1-diphosphate + nicotinate + ATP + H2O = nicotinate beta-D-ribonucleotide + ADP + phosphate + diphosphate [RHEA:36163]

Sub-pathway: quinolinate from L-kynurenine
Step 1 of 3: kynurenine 3-monooxygenase (EC 1.14.13.9). Genes: ADIR007507 (A0A182NIN3)
  L-kynurenine + NADPH + O2 + H(+) = 3-hydroxy-L-kynurenine + NADP(+) + H2O [RHEA:20545]
